Organism: Citrus clementina
Source: MapMan bin assignment (PLAZA 5.0)

Genes assigned to this bin (1):
- LOC18046858 (fumarate hydratase 1, mitochondrial)

MapMan bin: Cellular respiration > tricarboxylic acid cycle > fumarase
Identifier: 2.3.7
Parent bin: Cellular respiration > tricarboxylic acid cycle
